Organism: Sphingomonas gellani. Proteins placed by automatic annotation (unreviewed entries).

Sub-pathway: L-seryl-tRNA(Sec) from L-serine and tRNA(Sec)
Step 1 of 1: serine--tRNA ligase (EC 6.1.1.11). Genes: serS (SAMN05192583_0458, A0A1H7Z0F0)
  tRNA(Ser) + L-serine + ATP = L-seryl-tRNA(Ser) + AMP + diphosphate + H(+) [RHEA:12292]
  tRNA(Sec) + L-serine + ATP = L-seryl-tRNA(Sec) + AMP + diphosphate + H(+) [RHEA:42580]

Pathway: selenocysteinyl-tRNA(Sec) biosynthesis (aminoacyl-trna biosynthesis) in Sphingomonas gellani.
